S-adenosyl-L-methionine biosynthesis in Bacteroides nordii CL02T12C05

Class: Amino-acid biosynthesis. Proteins placed by automatic annotation (unreviewed entries).

Sub-pathway: S-adenosyl-L-methionine from L-methionine
Step 1 of 1: methionine adenosyltransferase (EC 2.5.1.6). Genes: metK (HMPREF1068_00353, I8XUN8)
  L-methionine + ATP + H2O = S-adenosyl-L-methionine + phosphate + diphosphate [RHEA:21080]
